10181 (GEMsforTrophicLevels): Protein assembly
Organism: Heterocephalus glaber
24 reactions and 12 genes.

1. HMR_5151
   1827 ATP + 13 glycyl-tRNA(gly) + 1828 H2O + 63 L-alanyl-tRNA(ala) + 27 L-arginyl-tRNA(arg) + 17 L-asparaginyl-tRNA(asn) + 36 L-aspartyl-tRNA(asp) + 35 L-cysteinyl-tRNA(cys) + 20 L-glutaminyl-tRNA(gln) + 62 L-glutamyl-tRNA(glu) + 16 L-histidyl-tRNA(his) + 9 L-isoleucyl-tRNA(ile) + 64 L-leucyl-tRNA(leu) + 60 L-lysyl-tRNA(lys) + 7 L-methionyl-tRNA(met) + 35 L-phenylalanyl-tRNA(phe) + 24 L-prolyl-tRNA(pro) + 28 L-seryl-tRNA(ser) + 29 L-threonyl-tRNA(thr) + 2 L-tryptophanyl-tRNA(trp) + 19 L-tyrosyl-tRNA(tyr) + 43 L-valyl-tRNA(val) -> 1827 ADP + albumin + 2425 H+ + 1827 Pi + 63 tRNA(ala) + 27 tRNA(arg) + 17 tRNA(asn) + 36 tRNA(asp) + 35 tRNA(cys) + 20 tRNA(gln) + 62 tRNA(glu) + 13 tRNA(gly) + 16 tRNA(his) + 9 tRNA(ile) + 64 tRNA(leu) + 60 tRNA(lys) + 7 tRNA(met) + 35 tRNA(phe) + 24 tRNA(pro) + 28 tRNA(ser) + 29 tRNA(thr) + 2 tRNA(trp) + 19 tRNA(tyr) + 43 tRNA(val)  (cytosol)
   Genes: Alb

2. HMR_5152
   1269 ATP + 16 glycyl-tRNA(gly) + 1270 H2O + 34 L-alanyl-tRNA(ala) + 16 L-arginyl-tRNA(arg) + 19 L-asparaginyl-tRNA(asn) + 25 L-aspartyl-tRNA(asp) + 3 L-cysteinyl-tRNA(cys) + 17 L-glutaminyl-tRNA(gln) + 29 L-glutamyl-tRNA(glu) + 9 L-histidyl-tRNA(his) + 20 L-isoleucyl-tRNA(ile) + 59 L-leucyl-tRNA(leu) + 26 L-lysyl-tRNA(lys) + 14 L-methionyl-tRNA(met) + 25 L-phenylalanyl-tRNA(phe) + 16 L-prolyl-tRNA(pro) + 30 L-seryl-tRNA(ser) + 29 L-threonyl-tRNA(thr) + 3 L-tryptophanyl-tRNA(trp) + 9 L-tyrosyl-tRNA(tyr) + 24 L-valyl-tRNA(val) -> 1269 ADP + antichymotrypsin + 1680 H+ + 1269 Pi + 34 tRNA(ala) + 16 tRNA(arg) + 19 tRNA(asn) + 25 tRNA(asp) + 3 tRNA(cys) + 17 tRNA(gln) + 29 tRNA(glu) + 16 tRNA(gly) + 9 tRNA(his) + 20 tRNA(ile) + 59 tRNA(leu) + 26 tRNA(lys) + 14 tRNA(met) + 25 tRNA(phe) + 16 tRNA(pro) + 30 tRNA(ser) + 29 tRNA(thr) + 3 tRNA(trp) + 9 tRNA(tyr) + 24 tRNA(val)  (cytosol)
   Genes: LOC101719778

3. HMR_5153
   1254 ATP + 24 glycyl-tRNA(gly) + 1255 H2O + 26 L-alanyl-tRNA(ala) + 7 L-arginyl-tRNA(arg) + 19 L-asparaginyl-tRNA(asn) + 24 L-aspartyl-tRNA(asp) + 3 L-cysteinyl-tRNA(cys) + 18 L-glutaminyl-tRNA(gln) + 32 L-glutamyl-tRNA(glu) + 13 L-histidyl-tRNA(his) + 20 L-isoleucyl-tRNA(ile) + 51 L-leucyl-tRNA(leu) + 34 L-lysyl-tRNA(lys) + 10 L-methionyl-tRNA(met) + 27 L-phenylalanyl-tRNA(phe) + 19 L-prolyl-tRNA(pro) + 25 L-seryl-tRNA(ser) + 30 L-threonyl-tRNA(thr) + 3 L-tryptophanyl-tRNA(trp) + 6 L-tyrosyl-tRNA(tyr) + 27 L-valyl-tRNA(val) -> 1254 ADP + antitrypsin + 1657 H+ + 1254 Pi + 26 tRNA(ala) + 7 tRNA(arg) + 19 tRNA(asn) + 24 tRNA(asp) + 3 tRNA(cys) + 18 tRNA(gln) + 32 tRNA(glu) + 24 tRNA(gly) + 13 tRNA(his) + 20 tRNA(ile) + 51 tRNA(leu) + 34 tRNA(lys) + 10 tRNA(met) + 27 tRNA(phe) + 19 tRNA(pro) + 25 tRNA(ser) + 30 tRNA(thr) + 3 tRNA(trp) + 6 tRNA(tyr) + 27 tRNA(val)  (cytosol)
   Genes: LOC101717359

4. HMR_5154
   13683 ATP + 207 glycyl-tRNA(gly) + 13684 H2O + 275 L-alanyl-tRNA(ala) + 150 L-arginyl-tRNA(arg) + 247 L-asparaginyl-tRNA(asn) + 233 L-aspartyl-tRNA(asp) + 25 L-cysteinyl-tRNA(cys) + 230 L-glutaminyl-tRNA(gln) + 298 L-glutamyl-tRNA(glu) + 115 L-histidyl-tRNA(his) + 285 L-isoleucyl-tRNA(ile) + 533 L-leucyl-tRNA(leu) + 357 L-lysyl-tRNA(lys) + 79 L-methionyl-tRNA(met) + 224 L-phenylalanyl-tRNA(phe) + 171 L-prolyl-tRNA(pro) + 392 L-seryl-tRNA(ser) + 300 L-threonyl-tRNA(thr) + 37 L-tryptophanyl-tRNA(trp) + 151 L-tyrosyl-tRNA(tyr) + 252 L-valyl-tRNA(val) -> 13683 ADP + apoB100 + 18220 H+ + 13683 Pi + 275 tRNA(ala) + 150 tRNA(arg) + 247 tRNA(asn) + 233 tRNA(asp) + 25 tRNA(cys) + 230 tRNA(gln) + 298 tRNA(glu) + 207 tRNA(gly) + 115 tRNA(his) + 285 tRNA(ile) + 533 tRNA(leu) + 357 tRNA(lys) + 79 tRNA(met) + 224 tRNA(phe) + 171 tRNA(pro) + 392 tRNA(ser) + 300 tRNA(thr) + 37 tRNA(trp) + 151 tRNA(tyr) + 252 tRNA(val)  (cytosol)
   Genes: Apob

5. HMR_5155
   372 ATP + 6 glycyl-tRNA(gly) + 373 H2O + 11 L-alanyl-tRNA(ala) + 9 L-arginyl-tRNA(arg) + L-asparaginyl-tRNA(asn) + 8 L-aspartyl-tRNA(asp) + 2 L-cysteinyl-tRNA(cys) + 7 L-glutaminyl-tRNA(gln) + 5 L-glutamyl-tRNA(glu) + L-histidyl-tRNA(his) + 4 L-isoleucyl-tRNA(ile) + 20 L-leucyl-tRNA(leu) + 4 L-lysyl-tRNA(lys) + 5 L-methionyl-tRNA(met) + 3 L-phenylalanyl-tRNA(phe) + 9 L-prolyl-tRNA(pro) + 8 L-seryl-tRNA(ser) + 6 L-threonyl-tRNA(thr) + 4 L-tyrosyl-tRNA(tyr) + 11 L-valyl-tRNA(val) -> 372 ADP + apo-[ACP] + 496 H+ + 372 Pi + 11 tRNA(ala) + 9 tRNA(arg) + tRNA(asn) + 8 tRNA(asp) + 2 tRNA(cys) + 7 tRNA(gln) + 5 tRNA(glu) + 6 tRNA(gly) + tRNA(his) + 4 tRNA(ile) + 20 tRNA(leu) + 4 tRNA(lys) + 5 tRNA(met) + 3 tRNA(phe) + 9 tRNA(pro) + 8 tRNA(ser) + 6 tRNA(thr) + 4 tRNA(tyr) + 11 tRNA(val)  (cytosol)

6. HMR_5156
   261 ATP + 3 glycyl-tRNA(gly) + 262 H2O + 3 L-alanyl-tRNA(ala) + L-arginyl-tRNA(arg) + L-asparaginyl-tRNA(asn) + 13 L-aspartyl-tRNA(asp) + L-cysteinyl-tRNA(cys) + 3 L-glutaminyl-tRNA(gln) + 9 L-glutamyl-tRNA(glu) + L-histidyl-tRNA(his) + 8 L-isoleucyl-tRNA(ile) + 10 L-leucyl-tRNA(leu) + 7 L-lysyl-tRNA(lys) + 5 L-methionyl-tRNA(met) + 3 L-phenylalanyl-tRNA(phe) + 5 L-prolyl-tRNA(pro) + 3 L-seryl-tRNA(ser) + L-threonyl-tRNA(thr) + 4 L-tyrosyl-tRNA(tyr) + 6 L-valyl-tRNA(val) -> 261 ADP + 334 H+ + mitoApo-[ACP] + 261 Pi + 3 tRNA(ala) + tRNA(arg) + tRNA(asn) + 13 tRNA(asp) + tRNA(cys) + 3 tRNA(gln) + 9 tRNA(glu) + 3 tRNA(gly) + tRNA(his) + 8 tRNA(ile) + 10 tRNA(leu) + 7 tRNA(lys) + 5 tRNA(met) + 3 tRNA(phe) + 5 tRNA(pro) + 3 tRNA(ser) + tRNA(thr) + 4 tRNA(tyr) + 6 tRNA(val)  (cytosol)

7. HMR_5157
   249 ATP + 3 glycyl-tRNA(gly) + 250 H2O + 5 L-alanyl-tRNA(ala) + 4 L-arginyl-tRNA(arg) + L-asparaginyl-tRNA(asn) + 4 L-aspartyl-tRNA(asp) + 3 L-glutaminyl-tRNA(gln) + 8 L-glutamyl-tRNA(glu) + 4 L-isoleucyl-tRNA(ile) + 12 L-leucyl-tRNA(leu) + 9 L-lysyl-tRNA(lys) + 2 L-methionyl-tRNA(met) + 4 L-phenylalanyl-tRNA(phe) + 4 L-prolyl-tRNA(pro) + 9 L-seryl-tRNA(ser) + 3 L-threonyl-tRNA(thr) + L-tryptophanyl-tRNA(trp) + 7 L-valyl-tRNA(val) -> 249 ADP + apoC1 + 333 H+ + 249 Pi + 5 tRNA(ala) + 4 tRNA(arg) + tRNA(asn) + 4 tRNA(asp) + 3 tRNA(gln) + 8 tRNA(glu) + 3 tRNA(gly) + 4 tRNA(ile) + 12 tRNA(leu) + 9 tRNA(lys) + 2 tRNA(met) + 4 tRNA(phe) + 4 tRNA(pro) + 9 tRNA(ser) + 3 tRNA(thr) + tRNA(trp) + 7 tRNA(val)  (cytosol)
   Genes: Apoc1

8. HMR_5158
   303 ATP + 5 glycyl-tRNA(gly) + 304 H2O + 7 L-alanyl-tRNA(ala) + 2 L-arginyl-tRNA(arg) + L-asparaginyl-tRNA(asn) + 4 L-aspartyl-tRNA(asp) + 8 L-glutaminyl-tRNA(gln) + 8 L-glutamyl-tRNA(glu) + L-isoleucyl-tRNA(ile) + 15 L-leucyl-tRNA(leu) + 6 L-lysyl-tRNA(lys) + 3 L-methionyl-tRNA(met) + 4 L-phenylalanyl-tRNA(phe) + 5 L-prolyl-tRNA(pro) + 9 L-seryl-tRNA(ser) + 10 L-threonyl-tRNA(thr) + L-tryptophanyl-tRNA(trp) + 5 L-tyrosyl-tRNA(tyr) + 7 L-valyl-tRNA(val) -> 303 ADP + apoC2 + 400 H+ + 303 Pi + 7 tRNA(ala) + 2 tRNA(arg) + tRNA(asn) + 4 tRNA(asp) + 8 tRNA(gln) + 8 tRNA(glu) + 5 tRNA(gly) + tRNA(ile) + 15 tRNA(leu) + 6 tRNA(lys) + 3 tRNA(met) + 4 tRNA(phe) + 5 tRNA(pro) + 9 tRNA(ser) + 10 tRNA(thr) + tRNA(trp) + 5 tRNA(tyr) + 7 tRNA(val)  (cytosol)
   Genes: Apoc2

9. HMR_5159
   297 ATP + 3 glycyl-tRNA(gly) + 298 H2O + 15 L-alanyl-tRNA(ala) + 4 L-arginyl-tRNA(arg) + 7 L-aspartyl-tRNA(asp) + 6 L-glutaminyl-tRNA(gln) + 5 L-glutamyl-tRNA(glu) + L-histidyl-tRNA(his) + 11 L-leucyl-tRNA(leu) + 6 L-lysyl-tRNA(lys) + 3 L-methionyl-tRNA(met) + 4 L-phenylalanyl-tRNA(phe) + 3 L-prolyl-tRNA(pro) + 12 L-seryl-tRNA(ser) + 5 L-threonyl-tRNA(thr) + 3 L-tryptophanyl-tRNA(trp) + 2 L-tyrosyl-tRNA(tyr) + 9 L-valyl-tRNA(val) -> 297 ADP + apoC3 + 394 H+ + 297 Pi + 15 tRNA(ala) + 4 tRNA(arg) + 7 tRNA(asp) + 6 tRNA(gln) + 5 tRNA(glu) + 3 tRNA(gly) + tRNA(his) + 11 tRNA(leu) + 6 tRNA(lys) + 3 tRNA(met) + 4 tRNA(phe) + 3 tRNA(pro) + 12 tRNA(ser) + 5 tRNA(thr) + 3 tRNA(trp) + 2 tRNA(tyr) + 9 tRNA(val)  (cytosol)
   Genes: Apoc3

10. HMR_5160
   8022 ATP + 262 glycyl-tRNA(gly) + 8023 H2O + 134 L-alanyl-tRNA(ala) + 134 L-arginyl-tRNA(arg) + 138 L-asparaginyl-tRNA(asn) + 176 L-aspartyl-tRNA(asp) + 48 L-cysteinyl-tRNA(cys) + 110 L-glutaminyl-tRNA(gln) + 186 L-glutamyl-tRNA(glu) + 62 L-histidyl-tRNA(his) + 104 L-isoleucyl-tRNA(ile) + 166 L-leucyl-tRNA(leu) + 154 L-lysyl-tRNA(lys) + 48 L-methionyl-tRNA(met) + 98 L-phenylalanyl-tRNA(phe) + 114 L-prolyl-tRNA(pro) + 278 L-seryl-tRNA(ser) + 182 L-threonyl-tRNA(thr) + 60 L-tryptophanyl-tRNA(trp) + 98 L-tyrosyl-tRNA(tyr) + 122 L-valyl-tRNA(val) -> 8022 ADP + fibrinogen + 10622 H+ + 8022 Pi + 134 tRNA(ala) + 134 tRNA(arg) + 138 tRNA(asn) + 176 tRNA(asp) + 48 tRNA(cys) + 110 tRNA(gln) + 186 tRNA(glu) + 262 tRNA(gly) + 62 tRNA(his) + 104 tRNA(ile) + 166 tRNA(leu) + 154 tRNA(lys) + 48 tRNA(met) + 98 tRNA(phe) + 114 tRNA(pro) + 278 tRNA(ser) + 182 tRNA(thr) + 60 tRNA(trp) + 98 tRNA(tyr) + 122 tRNA(val)  (cytosol)
   Genes: Fga

11. HMR_5161
   1218 ATP + 31 glycyl-tRNA(gly) + 1219 H2O + 30 L-alanyl-tRNA(ala) + 9 L-arginyl-tRNA(arg) + 21 L-asparaginyl-tRNA(asn) + 25 L-aspartyl-tRNA(asp) + 12 L-cysteinyl-tRNA(cys) + 17 L-glutaminyl-tRNA(gln) + 25 L-glutamyl-tRNA(glu) + 13 L-histidyl-tRNA(his) + 18 L-isoleucyl-tRNA(ile) + 31 L-leucyl-tRNA(leu) + 35 L-lysyl-tRNA(lys) + 5 L-methionyl-tRNA(met) + 8 L-phenylalanyl-tRNA(phe) + 21 L-prolyl-tRNA(pro) + 18 L-seryl-tRNA(ser) + 22 L-threonyl-tRNA(thr) + 8 L-tryptophanyl-tRNA(trp) + 21 L-tyrosyl-tRNA(tyr) + 36 L-valyl-tRNA(val) -> 1218 ADP + 1618 H+ + haptoglobin + 1218 Pi + 30 tRNA(ala) + 9 tRNA(arg) + 21 tRNA(asn) + 25 tRNA(asp) + 12 tRNA(cys) + 17 tRNA(gln) + 25 tRNA(glu) + 31 tRNA(gly) + 13 tRNA(his) + 18 tRNA(ile) + 31 tRNA(leu) + 35 tRNA(lys) + 5 tRNA(met) + 8 tRNA(phe) + 21 tRNA(pro) + 18 tRNA(ser) + 22 tRNA(thr) + 8 tRNA(trp) + 21 tRNA(tyr) + 36 tRNA(val)  (cytosol)

12. HMR_5162
   2430 ATP + 62 glycyl-tRNA(gly) + 2431 H2O + 37 L-alanyl-tRNA(ala) + 42 L-arginyl-tRNA(arg) + 40 L-asparaginyl-tRNA(asn) + 36 L-aspartyl-tRNA(asp) + 48 L-cysteinyl-tRNA(cys) + 31 L-glutaminyl-tRNA(gln) + 56 L-glutamyl-tRNA(glu) + 24 L-histidyl-tRNA(his) + 22 L-isoleucyl-tRNA(ile) + 48 L-leucyl-tRNA(leu) + 49 L-lysyl-tRNA(lys) + 11 L-methionyl-tRNA(met) + 21 L-phenylalanyl-tRNA(phe) + 69 L-prolyl-tRNA(pro) + 56 L-seryl-tRNA(ser) + 61 L-threonyl-tRNA(thr) + 19 L-tryptophanyl-tRNA(trp) + 30 L-tyrosyl-tRNA(tyr) + 48 L-valyl-tRNA(val) -> 2430 ADP + 3239 H+ + 2430 Pi + plasminogen + 37 tRNA(ala) + 42 tRNA(arg) + 40 tRNA(asn) + 36 tRNA(asp) + 48 tRNA(cys) + 31 tRNA(gln) + 56 tRNA(glu) + 62 tRNA(gly) + 24 tRNA(his) + 22 tRNA(ile) + 48 tRNA(leu) + 49 tRNA(lys) + 11 tRNA(met) + 21 tRNA(phe) + 69 tRNA(pro) + 56 tRNA(ser) + 61 tRNA(thr) + 19 tRNA(trp) + 30 tRNA(tyr) + 48 tRNA(val)  (cytosol)
   Genes: Plg

13. HMR_5163
   1866 ATP + 49 glycyl-tRNA(gly) + 1867 H2O + 42 L-alanyl-tRNA(ala) + 44 L-arginyl-tRNA(arg) + 25 L-asparaginyl-tRNA(asn) + 35 L-aspartyl-tRNA(asp) + 26 L-cysteinyl-tRNA(cys) + 26 L-glutaminyl-tRNA(gln) + 51 L-glutamyl-tRNA(glu) + 13 L-histidyl-tRNA(his) + 22 L-isoleucyl-tRNA(ile) + 51 L-leucyl-tRNA(leu) + 29 L-lysyl-tRNA(lys) + 9 L-methionyl-tRNA(met) + 21 L-phenylalanyl-tRNA(phe) + 33 L-prolyl-tRNA(pro) + 38 L-seryl-tRNA(ser) + 36 L-threonyl-tRNA(thr) + 14 L-tryptophanyl-tRNA(trp) + 21 L-tyrosyl-tRNA(tyr) + 37 L-valyl-tRNA(val) -> 1866 ADP + 2475 H+ + 1866 Pi + prothrombin + 42 tRNA(ala) + 44 tRNA(arg) + 25 tRNA(asn) + 35 tRNA(asp) + 26 tRNA(cys) + 26 tRNA(gln) + 51 tRNA(glu) + 49 tRNA(gly) + 13 tRNA(his) + 22 tRNA(ile) + 51 tRNA(leu) + 29 tRNA(lys) + 9 tRNA(met) + 21 tRNA(phe) + 33 tRNA(pro) + 38 tRNA(ser) + 36 tRNA(thr) + 14 tRNA(trp) + 21 tRNA(tyr) + 37 tRNA(val)  (cytosol)
   Genes: F2

14. HMR_5164
   2094 ATP + 52 glycyl-tRNA(gly) + 2095 H2O + 61 L-alanyl-tRNA(ala) + 27 L-arginyl-tRNA(arg) + 34 L-asparaginyl-tRNA(asn) + 45 L-aspartyl-tRNA(asp) + 40 L-cysteinyl-tRNA(cys) + 17 L-glutaminyl-tRNA(gln) + 42 L-glutamyl-tRNA(glu) + 19 L-histidyl-tRNA(his) + 15 L-isoleucyl-tRNA(ile) + 65 L-leucyl-tRNA(leu) + 58 L-lysyl-tRNA(lys) + 10 L-methionyl-tRNA(met) + 28 L-phenylalanyl-tRNA(phe) + 32 L-prolyl-tRNA(pro) + 41 L-seryl-tRNA(ser) + 30 L-threonyl-tRNA(thr) + 8 L-tryptophanyl-tRNA(trp) + 26 L-tyrosyl-tRNA(tyr) + 48 L-valyl-tRNA(val) -> [apotransferin] + 2094 ADP + 2790 H+ + 2094 Pi + 61 tRNA(ala) + 27 tRNA(arg) + 34 tRNA(asn) + 45 tRNA(asp) + 40 tRNA(cys) + 17 tRNA(gln) + 42 tRNA(glu) + 52 tRNA(gly) + 19 tRNA(his) + 15 tRNA(ile) + 65 tRNA(leu) + 58 tRNA(lys) + 10 tRNA(met) + 28 tRNA(phe) + 32 tRNA(pro) + 41 tRNA(ser) + 30 tRNA(thr) + 8 tRNA(trp) + 26 tRNA(tyr) + 48 tRNA(val)  (cytosol)
   Genes: Tfrc

15. HMR_5166, EC 3.4.24.19
   801 ATP + 11 glycyl-tRNA(gly) + 802 H2O + 23 L-alanyl-tRNA(ala) + 17 L-arginyl-tRNA(arg) + 5 L-asparaginyl-tRNA(asn) + 16 L-aspartyl-tRNA(asp) + 19 L-glutaminyl-tRNA(gln) + 30 L-glutamyl-tRNA(glu) + 6 L-histidyl-tRNA(his) + 41 L-leucyl-tRNA(leu) + 22 L-lysyl-tRNA(lys) + 4 L-methionyl-tRNA(met) + 8 L-phenylalanyl-tRNA(phe) + 10 L-prolyl-tRNA(pro) + 16 L-seryl-tRNA(ser) + 12 L-threonyl-tRNA(thr) + 5 L-tryptophanyl-tRNA(trp) + 7 L-tyrosyl-tRNA(tyr) + 15 L-valyl-tRNA(val) -> 801 ADP + apoA1 + 1061 H+ + 801 Pi + 23 tRNA(ala) + 17 tRNA(arg) + 5 tRNA(asn) + 16 tRNA(asp) + 19 tRNA(gln) + 30 tRNA(glu) + 11 tRNA(gly) + 6 tRNA(his) + 41 tRNA(leu) + 22 tRNA(lys) + 4 tRNA(met) + 8 tRNA(phe) + 10 tRNA(pro) + 16 tRNA(ser) + 12 tRNA(thr) + 5 tRNA(trp) + 7 tRNA(tyr) + 15 tRNA(val)  (cytosol)
   Genes: Bmp1

16. HMR_5167
   315 ATP + 5 glycyl-tRNA(gly) + 316 H2O + 8 L-alanyl-tRNA(ala) + 3 L-asparaginyl-tRNA(asn) + 7 L-aspartyl-tRNA(asp) + 5 L-cysteinyl-tRNA(cys) + 5 L-glutaminyl-tRNA(gln) + 10 L-glutamyl-tRNA(glu) + L-histidyl-tRNA(his) + 4 L-isoleucyl-tRNA(ile) + 6 L-leucyl-tRNA(leu) + 12 L-lysyl-tRNA(lys) + 3 L-methionyl-tRNA(met) + 9 L-phenylalanyl-tRNA(phe) + 3 L-prolyl-tRNA(pro) + 7 L-seryl-tRNA(ser) + 4 L-threonyl-tRNA(thr) + L-tryptophanyl-tRNA(trp) + L-tyrosyl-tRNA(tyr) + 11 L-valyl-tRNA(val) -> 315 ADP + 415 H+ + 315 Pi + thioredoxin + 8 tRNA(ala) + 3 tRNA(asn) + 7 tRNA(asp) + 5 tRNA(cys) + 5 tRNA(gln) + 10 tRNA(glu) + 5 tRNA(gly) + tRNA(his) + 4 tRNA(ile) + 6 tRNA(leu) + 12 tRNA(lys) + 3 tRNA(met) + 9 tRNA(phe) + 3 tRNA(pro) + 7 tRNA(ser) + 4 tRNA(thr) + tRNA(trp) + tRNA(tyr) + 11 tRNA(val)  (cytosol)
   Evidence: PMID 14702039, 15164053, 16097034, 1874447, 1998498, 2176490, 2785919, 3170595

17. HMR_5168
   498 ATP + 10 glycyl-tRNA(gly) + 499 H2O + 11 L-alanyl-tRNA(ala) + 9 L-arginyl-tRNA(arg) + 4 L-asparaginyl-tRNA(asn) + 12 L-aspartyl-tRNA(asp) + 3 L-cysteinyl-tRNA(cys) + 10 L-glutaminyl-tRNA(gln) + 6 L-glutamyl-tRNA(glu) + 3 L-histidyl-tRNA(his) + 9 L-isoleucyl-tRNA(ile) + 15 L-leucyl-tRNA(leu) + 11 L-lysyl-tRNA(lys) + 4 L-methionyl-tRNA(met) + 6 L-phenylalanyl-tRNA(phe) + 12 L-prolyl-tRNA(pro) + 8 L-seryl-tRNA(ser) + 12 L-threonyl-tRNA(thr) + 2 L-tryptophanyl-tRNA(trp) + 2 L-tyrosyl-tRNA(tyr) + 17 L-valyl-tRNA(val) -> 498 ADP + 666 H+ + mitothioredoxin + 498 Pi + 11 tRNA(ala) + 9 tRNA(arg) + 4 tRNA(asn) + 12 tRNA(asp) + 3 tRNA(cys) + 10 tRNA(gln) + 6 tRNA(glu) + 10 tRNA(gly) + 3 tRNA(his) + 9 tRNA(ile) + 15 tRNA(leu) + 11 tRNA(lys) + 4 tRNA(met) + 6 tRNA(phe) + 12 tRNA(pro) + 8 tRNA(ser) + 12 tRNA(thr) + 2 tRNA(trp) + 2 tRNA(tyr) + 17 tRNA(val)  (cytosol)
   Evidence: PMID 10591208, 12032145, 12080052, 15461802, 15489334, 16195549

18. HMR_5169
   855 ATP + 21 glycyl-tRNA(gly) + 856 H2O + 21 L-alanyl-tRNA(ala) + 20 L-arginyl-tRNA(arg) + 11 L-asparaginyl-tRNA(asn) + 10 L-aspartyl-tRNA(asp) + 5 L-cysteinyl-tRNA(cys) + 17 L-glutaminyl-tRNA(gln) + 22 L-glutamyl-tRNA(glu) + 6 L-histidyl-tRNA(his) + 10 L-isoleucyl-tRNA(ile) + 31 L-leucyl-tRNA(leu) + 19 L-lysyl-tRNA(lys) + 12 L-methionyl-tRNA(met) + 6 L-phenylalanyl-tRNA(phe) + 12 L-prolyl-tRNA(pro) + 20 L-seryl-tRNA(ser) + 12 L-threonyl-tRNA(thr) + 5 L-tryptophanyl-tRNA(trp) + 4 L-tyrosyl-tRNA(tyr) + 21 L-valyl-tRNA(val) -> 855 ADP + 1147 H+ + 855 Pi + STAR + 21 tRNA(ala) + 20 tRNA(arg) + 11 tRNA(asn) + 10 tRNA(asp) + 5 tRNA(cys) + 17 tRNA(gln) + 22 tRNA(glu) + 21 tRNA(gly) + 6 tRNA(his) + 10 tRNA(ile) + 31 tRNA(leu) + 19 tRNA(lys) + 12 tRNA(met) + 6 tRNA(phe) + 12 tRNA(pro) + 20 tRNA(ser) + 12 tRNA(thr) + 5 tRNA(trp) + 4 tRNA(tyr) + 21 tRNA(val)  (cytosol)

19. HMR_5170
   579 ATP + 13 glycyl-tRNA(gly) + 580 H2O + 10 L-alanyl-tRNA(ala) + 4 L-arginyl-tRNA(arg) + 3 L-asparaginyl-tRNA(asn) + 9 L-aspartyl-tRNA(asp) + 8 L-cysteinyl-tRNA(cys) + 4 L-glutaminyl-tRNA(gln) + 11 L-glutamyl-tRNA(glu) + 3 L-histidyl-tRNA(his) + 12 L-isoleucyl-tRNA(ile) + 28 L-leucyl-tRNA(leu) + 11 L-lysyl-tRNA(lys) + 4 L-methionyl-tRNA(met) + 5 L-phenylalanyl-tRNA(phe) + 19 L-prolyl-tRNA(pro) + 20 L-seryl-tRNA(ser) + 10 L-threonyl-tRNA(thr) + 3 L-tryptophanyl-tRNA(trp) + 4 L-tyrosyl-tRNA(tyr) + 12 L-valyl-tRNA(val) -> 579 ADP + GM2A + 767 H+ + 579 Pi + 10 tRNA(ala) + 4 tRNA(arg) + 3 tRNA(asn) + 9 tRNA(asp) + 8 tRNA(cys) + 4 tRNA(gln) + 11 tRNA(glu) + 13 tRNA(gly) + 3 tRNA(his) + 12 tRNA(ile) + 28 tRNA(leu) + 11 tRNA(lys) + 4 tRNA(met) + 5 tRNA(phe) + 19 tRNA(pro) + 20 tRNA(ser) + 10 tRNA(thr) + 3 tRNA(trp) + 4 tRNA(tyr) + 12 tRNA(val)  (cytosol)

20. HMR_5171
   975 ATP + 28 glycyl-tRNA(gly) + 976 H2O + 38 L-alanyl-tRNA(ala) + 23 L-arginyl-tRNA(arg) + 5 L-asparaginyl-tRNA(asn) + 14 L-aspartyl-tRNA(asp) + 6 L-cysteinyl-tRNA(cys) + 7 L-glutaminyl-tRNA(gln) + 15 L-glutamyl-tRNA(glu) + 10 L-histidyl-tRNA(his) + 6 L-isoleucyl-tRNA(ile) + 37 L-leucyl-tRNA(leu) + 14 L-lysyl-tRNA(lys) + 14 L-methionyl-tRNA(met) + 10 L-phenylalanyl-tRNA(phe) + 26 L-prolyl-tRNA(pro) + 25 L-seryl-tRNA(ser) + 10 L-threonyl-tRNA(thr) + 3 L-tryptophanyl-tRNA(trp) + 14 L-tyrosyl-tRNA(tyr) + 20 L-valyl-tRNA(val) -> 975 ADP + apocytochrome-C + 1308 H+ + 975 Pi + 38 tRNA(ala) + 23 tRNA(arg) + 5 tRNA(asn) + 14 tRNA(asp) + 6 tRNA(cys) + 7 tRNA(gln) + 15 tRNA(glu) + 28 tRNA(gly) + 10 tRNA(his) + 6 tRNA(ile) + 37 tRNA(leu) + 14 tRNA(lys) + 14 tRNA(met) + 10 tRNA(phe) + 26 tRNA(pro) + 25 tRNA(ser) + 10 tRNA(thr) + 3 tRNA(trp) + 14 tRNA(tyr) + 20 tRNA(val)  (cytosol)

21. HMR_5172
   1050 ATP + 18 glycyl-tRNA(gly) + 1051 H2O + 22 L-alanyl-tRNA(ala) + 12 L-arginyl-tRNA(arg) + 12 L-asparaginyl-tRNA(asn) + 26 L-aspartyl-tRNA(asp) + 6 L-cysteinyl-tRNA(cys) + 14 L-glutaminyl-tRNA(gln) + 15 L-glutamyl-tRNA(glu) + 9 L-histidyl-tRNA(his) + 12 L-isoleucyl-tRNA(ile) + 39 L-leucyl-tRNA(leu) + 18 L-lysyl-tRNA(lys) + 8 L-methionyl-tRNA(met) + 20 L-phenylalanyl-tRNA(phe) + 15 L-prolyl-tRNA(pro) + 31 L-seryl-tRNA(ser) + 25 L-threonyl-tRNA(thr) + 7 L-tryptophanyl-tRNA(trp) + 13 L-tyrosyl-tRNA(tyr) + 28 L-valyl-tRNA(val) -> 1050 ADP + glycogenin + 1389 H+ + 1050 Pi + 22 tRNA(ala) + 12 tRNA(arg) + 12 tRNA(asn) + 26 tRNA(asp) + 6 tRNA(cys) + 14 tRNA(gln) + 15 tRNA(glu) + 18 tRNA(gly) + 9 tRNA(his) + 12 tRNA(ile) + 39 tRNA(leu) + 18 tRNA(lys) + 8 tRNA(met) + 20 tRNA(phe) + 15 tRNA(pro) + 31 tRNA(ser) + 25 tRNA(thr) + 7 tRNA(trp) + 13 tRNA(tyr) + 28 tRNA(val)  (cytosol)
   Evidence: PMID 10395894, 10721716, 15489334, 8602861, 8661012

22. HMR_5173
   1404 ATP + 28 glycyl-tRNA(gly) + 1405 H2O + 31 L-alanyl-tRNA(ala) + 19 L-arginyl-tRNA(arg) + 19 L-asparaginyl-tRNA(asn) + 27 L-aspartyl-tRNA(asp) + 19 L-cysteinyl-tRNA(cys) + 16 L-glutaminyl-tRNA(gln) + 34 L-glutamyl-tRNA(glu) + 13 L-histidyl-tRNA(his) + 29 L-isoleucyl-tRNA(ile) + 47 L-leucyl-tRNA(leu) + 33 L-lysyl-tRNA(lys) + 15 L-methionyl-tRNA(met) + 22 L-phenylalanyl-tRNA(phe) + 20 L-prolyl-tRNA(pro) + 37 L-seryl-tRNA(ser) + 18 L-threonyl-tRNA(thr) + 14 L-tyrosyl-tRNA(tyr) + 27 L-valyl-tRNA(val) -> 1404 ADP + 1863 H+ + 1404 Pi + PPARA + 31 tRNA(ala) + 19 tRNA(arg) + 19 tRNA(asn) + 27 tRNA(asp) + 19 tRNA(cys) + 16 tRNA(gln) + 34 tRNA(glu) + 28 tRNA(gly) + 13 tRNA(his) + 29 tRNA(ile) + 47 tRNA(leu) + 33 tRNA(lys) + 15 tRNA(met) + 22 tRNA(phe) + 20 tRNA(pro) + 37 tRNA(ser) + 18 tRNA(thr) + 14 tRNA(tyr) + 27 tRNA(val)  (cytosol)

23. HMR_5174
   1425 ATP + 32 glycyl-tRNA(gly) + 1426 H2O + 34 L-alanyl-tRNA(ala) + 22 L-arginyl-tRNA(arg) + 20 L-asparaginyl-tRNA(asn) + 22 L-aspartyl-tRNA(asp) + 10 L-cysteinyl-tRNA(cys) + 13 L-glutaminyl-tRNA(gln) + 31 L-glutamyl-tRNA(glu) + 16 L-histidyl-tRNA(his) + 25 L-isoleucyl-tRNA(ile) + 38 L-leucyl-tRNA(leu) + 35 L-lysyl-tRNA(lys) + 7 L-methionyl-tRNA(met) + 21 L-phenylalanyl-tRNA(phe) + 20 L-prolyl-tRNA(pro) + 43 L-seryl-tRNA(ser) + 25 L-threonyl-tRNA(thr) + 9 L-tryptophanyl-tRNA(trp) + 17 L-tyrosyl-tRNA(tyr) + 35 L-valyl-tRNA(val) -> 1425 ADP + 1904 H+ + LPL + 1425 Pi + 34 tRNA(ala) + 22 tRNA(arg) + 20 tRNA(asn) + 22 tRNA(asp) + 10 tRNA(cys) + 13 tRNA(gln) + 31 tRNA(glu) + 32 tRNA(gly) + 16 tRNA(his) + 25 tRNA(ile) + 38 tRNA(leu) + 35 tRNA(lys) + 7 tRNA(met) + 21 tRNA(phe) + 20 tRNA(pro) + 43 tRNA(ser) + 25 tRNA(thr) + 9 tRNA(trp) + 17 tRNA(tyr) + 35 tRNA(val)  (cytosol)

24. PROTEIN BS (PROTEIN_BS)
   0.6 alanine + 0.377 arginine + 0.2881 asparagine + 0.359 aspartate + 0.145 cysteine + 0.386 glutamate + 0.322 glutamine + 0.538 glycine + 0.143 histidine + 0.324 isoleucine + 0.564 leucine + 0.57 lysine + 0.138 methionine + 0.219 phenylalanine + 0.313 proline + 0.43 serine + 0.386 threonine + 0.044 tryptophan + 0.182 tyrosine + 0.416 valine -> [protein]  (cytosol)